# RNA processing > pre-mRNA splicing > U2-type-intron-specific major spliceosome > U1 small nuclear ribonucleoprotein particle (snRNP) > accessory protein activities

Organism: Malus domestica
Source: MapMan bin assignment (PLAZA 5.0)

RNA processing > pre-mRNA splicing > U2-type-intron-specific major spliceosome > U1 small nuclear ribonucleoprotein particle (snRNP) > accessory protein activities > pre-mRNA splicing factor (RBM25) (2):
MD13G1091200, MD16G1091700

RNA processing > pre-mRNA splicing > U2-type-intron-specific major spliceosome > U1 small nuclear ribonucleoprotein particle (snRNP) > accessory protein activities > pre-mRNA-processing protein (LUC7) (4):
- MD01G1182700
- MD04G1246800
- MD07G1253500
- MD12G1263400

RNA processing > pre-mRNA splicing > U2-type-intron-specific major spliceosome > U1 small nuclear ribonucleoprotein particle (snRNP) > accessory protein activities > pre-mRNA-processing protein (PRP39) (2):
- MD00G1060100
- MD10G1267400

RNA processing > pre-mRNA splicing > U2-type-intron-specific major spliceosome > U1 small nuclear ribonucleoprotein particle (snRNP) > accessory protein activities > pre-mRNA-processing protein (PRP40A/B) (3):
MD05G1105600, MD08G1078500, MD15G1065300

RNA processing > pre-mRNA splicing > U2-type-intron-specific major spliceosome > U1 small nuclear ribonucleoprotein particle (snRNP) > accessory protein activities > pre-mRNA-processing protein (PRP40C) (3):
MD16G1000200, MD13G1007900, MD13G1008000

Identifier: 16.2.1.1.5
Parent bin: RNA processing > pre-mRNA splicing > U2-type-intron-specific major spliceosome > U1 small nuclear ribonucleoprotein particle (snRNP)
Child terms with annotated genes: RNA processing > pre-mRNA splicing > U2-type-intron-specific major spliceosome > U1 small nuclear ribonucleoprotein particle (snRNP) > accessory protein activities > pre-mRNA splicing factor (RBM25) (2); RNA processing > pre-mRNA splicing > U2-type-intron-specific major spliceosome > U1 small nuclear ribonucleoprotein particle (snRNP) > accessory protein activities > pre-mRNA-processing protein (LUC7) (4); RNA processing > pre-mRNA splicing > U2-type-intron-specific major spliceosome > U1 small nuclear ribonucleoprotein particle (snRNP) > accessory protein activities > pre-mRNA-processing protein (PRP39) (2); RNA processing > pre-mRNA splicing > U2-type-intron-specific major spliceosome > U1 small nuclear ribonucleoprotein particle (snRNP) > accessory protein activities > pre-mRNA-processing protein (PRP40A/B) (3); RNA processing > pre-mRNA splicing > U2-type-intron-specific major spliceosome > U1 small nuclear ribonucleoprotein particle (snRNP) > accessory protein activities > pre-mRNA-processing protein (PRP40C) (3)
